Organism: Paenirhodobacter hankyongi. Proteins placed by automatic annotation (unreviewed entries).

Member: cytochrome-c oxidase (EC 7.1.1.9). Genes: ctaD (DYS74_17290, A0A421BJM0), ccoN (DYS74_11180, A0A421BNP4)
  4 Fe(II)-[cytochrome c] + O2 + 8 H(+)(in) = 4 Fe(III)-[cytochrome c] + 2 H2O + 4 H(+)(out) [RHEA:11436]
Other members. Genes: ccoP (DYS74_11165, A0A421BN74)

Pathway: oxidative phosphorylation (energy metabolism) in Paenirhodobacter hankyongi.
